Tetrahydrofolate biosynthesis in Micromonospora radicis

Class: Cofactor biosynthesis. Proteins placed by automatic annotation (unreviewed entries).

Sub-pathway: 2-amino-4-hydroxy-6-hydroxymethyl-7,8-dihydropteridine diphosphate from 7,8-dihydroneopterin triphosphate
Step 3 of 4: dihydroneopterin aldolase (EC 4.1.2.25). Genes: folB (D2L64_25560, A0A418MN97)
  7,8-dihydroneopterin = 6-hydroxymethyl-7,8-dihydropterin + glycolaldehyde [RHEA:10540]
Step 4 of 4: 2-amino-4-hydroxy-6-hydroxymethyldihydropteridine diphosphokinase (EC 2.7.6.3). Genes: folK (D2L64_25565, A0A418MNB8)
  6-hydroxymethyl-7,8-dihydropterin + ATP = (7,8-dihydropterin-6-yl)methyl diphosphate + AMP + H(+) [RHEA:11412]

Sub-pathway: 7,8-dihydrofolate from 2-amino-4-hydroxy-6-hydroxymethyl-7,8-dihydropteridine diphosphate and 4-aminobenzoate
Step 1 of 2: dihydropteroate synthase (EC 2.5.1.15). Genes: folP (D2L64_25555, A0A418MN89)
  (7,8-dihydropterin-6-yl)methyl diphosphate + 4-aminobenzoate = 7,8-dihydropteroate + diphosphate [RHEA:19949]

Not placed at a step:
Other members. Genes: folP (D2L64_25935, A0A418MMY3)
